Organism: Fistulina hepatica ATCC 64428. Proteins placed by automatic annotation (unreviewed entries).

Member: UDP-glucose--hexose-1-phosphate uridylyltransferase (EC 2.7.7.12). Genes: FISHEDRAFT_64868 (A0A0D7AGB5)
  alpha-D-galactose 1-phosphate + UDP-alpha-D-glucose = alpha-D-glucose 1-phosphate + UDP-alpha-D-galactose [RHEA:13989]

Pathway: galactose metabolism (carbohydrate metabolism) in Fistulina hepatica ATCC 64428.
